MapMan bin: Redox homeostasis > ascorbate-based redox regulation > ascorbate metabolism
Species: Lupinus albus
Database: MapMan bin assignment (PLAZA 5.0)
Identifier: 10.5.6
Parent bin: Redox homeostasis > ascorbate-based redox regulation
Child terms with annotated genes: Redox homeostasis > ascorbate-based redox regulation > ascorbate metabolism > L-galactose biosynthesis pathway (16); Redox homeostasis > ascorbate-based redox regulation > ascorbate metabolism > L-gulose and D-gluconorate biosynthesis pathways (6); Redox homeostasis > ascorbate-based redox regulation > ascorbate metabolism > ascorbate transporter (2)

Redox homeostasis > ascorbate-based redox regulation > ascorbate metabolism > L-galactose biosynthesis pathway (16):
- Lalb_Chr20g0119321
- Lalb_Chr18g0053381
- Lalb_Chr10g0104761
- Lalb_Chr18g0053001
- Lalb_Chr17g0346391
- Lalb_Chr04g0256721
- Lalb_Chr04g0250981
- Lalb_Chr10g0107091
- Lalb_Chr02g0156511
- Lalb_Chr09g0327041
- Lalb_Chr02g0148811
- Lalb_Chr15g0084511
- Lalb_Chr15g0081491
- Lalb_Chr17g0335921
- Lalb_Chr21g0310971
- Lalb_Chr04g0257481

Redox homeostasis > ascorbate-based redox regulation > ascorbate metabolism > L-gulose and D-gluconorate biosynthesis pathways (6):
Lalb_Chr03g0028251 Lalb_Chr03g0028261 Lalb_Chr15g0076491 Lalb_Chr17g0342971 Lalb_Chr24g0399331 Lalb_Chr24g0399341

Redox homeostasis > ascorbate-based redox regulation > ascorbate metabolism > ascorbate transporter (2):
Lalb_Chr10g0096871, Lalb_Chr15g0082761
